Organism: Chinchilla lanigera
Source: Rat Genome Database Pathway Ontology annotations
Evidence codes: ISO sequence orthology

Genes annotated directly: ISO from SMPDB (30):
Adra1a, Atp1a1, Atp1a2, Atp1a3, Atp1b1, Atp1b2, Atp1b3, Atp1b4, Cacna1a, Cacna2d2, Cacnb1, Chrna4, Chrnb2, Drd1, Fxyd2, Grin1, Grin2a, Grin3a, Htr1a, Kcnd2, Kcnip2, LOC102010322, Oprm1, Pcsk2, Pomc,
Scn10a, Scn1b, Slc6a2, Slc6a3, Slc6a4

Pathway: imipramine pharmacodynamics pathway
The pathway of imipramine-target interaction and of the biochemical or physiological responses to drug. The drug is used in the treatment of major depression and its effect results from inhibition of serotonin and norepinephrine neurotransmitter reuptake. Genetic variations can cause differences in the response of the organism to the drug.
Identifier: PW:0001987
Parent terms: is a imipramine drug pathway
